Organism: Pseudopedobacter saltans DSM 12145. Proteins placed by automatic annotation (unreviewed entries).

Member: galactokinase (EC 2.7.1.6). Genes: galK (Pedsa_0637, F0S7Z2)
  alpha-D-galactose + ATP = alpha-D-galactose 1-phosphate + ADP + H(+) [RHEA:13553]
Member: UDP-glucose--hexose-1-phosphate uridylyltransferase (EC 2.7.7.12). Genes: Pedsa_0636 (F0S7Z1)
  alpha-D-galactose 1-phosphate + UDP-alpha-D-glucose = alpha-D-glucose 1-phosphate + UDP-alpha-D-galactose [RHEA:13989]
Member: UDP-glucose 4-epimerase (EC 5.1.3.2). Genes: Pedsa_3847 (F0S7W7)
  UDP-alpha-D-glucose = UDP-alpha-D-galactose [RHEA:22168]

Pathway: galactose metabolism (carbohydrate metabolism) in Pseudopedobacter saltans DSM 12145.
